Pathway: Biotin metabolism - Planctellipticum variicoloris
KEGG pathway pvar00780
Organism: Planctellipticum variicoloris (Prokaryotes > Bacteria > Planctomycetota > Planctellipticum)
Derived from the reference map by orthology, which does not show that the pathway is active here.
Class: Metabolism > Metabolism of cofactors and vitamins

Biotin (vitamin H or vitamin B7) is the essential cofactor of biotin-dependent carboxylases, such as pyruvate carboxylase and acetyl-CoA carboxylase. Mammals cannot synthesize biotin, while in bacteria, fungi, and plants it is synthesized from pimelate thioester through different pathways. In E. coli and many organisms, pimelate thioester is derived from malonyl-ACP. The pathway starts with the methylation to malonyl-ACP methyl ester, followed by the fatty acid chain elongation cycle to form pimeloyl-ACP methyl ester, which is then demethylated to form pimeloyl-ACP. Pimeloyl-ACP is converted to biotin through the final four steps in the biotin bicyclic ring assembly, which are conserved among biotin-producing organisms. In B. subtilis, biotin is derived from pimeloyl-ACP formed by oxidative cleavage of long-chain acyl-ACPs. Some bacteria synthesize biotin from pimeloyl-CoA derived from pimelate. Biotin is covalently attached to biotin-dependent carboxylase by biotin protein ligase, also known as holocarboxylase synthase in mammals, to form an active holocarboxylase. After degradation of the biotinylated carboxylase into biocytin, it is further degraded by biotinidase to release free biotin, which is recycled in holocarboxylase synthesis. Biotin is catabolized by beta-oxidation of the valeric acid side chain or oxidation of sulfur in the heterocyclic ring.

Biotin biosynthesis, pimeloyl-ACP/CoA => biotin (module M00123, complete in this genome):
Step 1: Pimeloyl-[acyl-carrier protein] => 8-Amino-7-oxononanoate. Pimeloyl-[acyl-carrier protein] + L-Alanine <=> 8-Amino-7-oxononanoate + Acyl-carrier protein + CO2 (R10124, EC 2.3.1.47). Catalysed by 8-amino-7-oxononanoate synthase: bioF (SH412_002450).
Step 2: New starting compound: Pimeloyl-CoA => 8-Amino-7-oxononanoate. Pimeloyl-CoA + L-Alanine <=> 8-Amino-7-oxononanoate + CoA + CO2 (R03210, EC 2.3.1.47). Catalysed by 8-amino-7-oxononanoate synthase: bioF.
Step 3: 8-Amino-7-oxononanoate => 7,8-Diaminononanoate. S-Adenosyl-L-methionine + 8-Amino-7-oxononanoate <=> S-Adenosyl-4-methylthio-2-oxobutanoate + 7,8-Diaminononanoate (R03231, EC 2.6.1.62). Catalysed by adenosylmethionine---8-amino-7-oxononanoate aminotransferase: bioA (SH412_003851).
Step 4: 7,8-Diaminononanoate => Dethiobiotin. ATP + 7,8-Diaminononanoate + CO2 <=> ADP + Orthophosphate + Dethiobiotin (R03182, EC 6.3.3.3). Catalysed by dethiobiotin synthetase: bioD (SH412_001623).
Step 5: Dethiobiotin => Biotin. Dethiobiotin + Sulfur donor + 2 S-Adenosyl-L-methionine + 2 e- + 2 H+ <=> Biotin + 2 L-Methionine + 2 5'-Deoxyadenosine (R01078, EC 2.8.1.6). Catalysed by biotin synthase: bioB (SH412_002262).

Pimeloyl-ACP biosynthesis, BioC-BioH pathway, malonyl-ACP => pimeloyl-ACP (module M00572, partly present):
Step 1: Malonyl-[acyl-carrier protein] => Malonyl-[acp] methyl ester. Reaction R09543. No gene is listed for this step.
Step 2: Malonyl-[acp] methyl ester => 3-Ketoglutaryl-[acp] methyl ester. Malonyl-[acp] methyl ester + Malonyl-[acyl-carrier protein] <=> 3-Ketoglutaryl-[acp] methyl ester + CO2 + Acyl-carrier protein (R10115, EC 2.3.1.179). Catalysed by 3-oxoacyl-[acyl-carrier-protein] synthase II: SH412_001163, SH412_003172, fabF (SH412_003335), fabF (SH412_003894), SH412_005141.
Step 3: 3-Ketoglutaryl-[acp] methyl ester => 3-Hydroxyglutaryl-[acp] methyl ester. 3-Ketoglutaryl-[acp] methyl ester + NADPH + H+ <=> 3-Hydroxyglutaryl-[acp] methyl ester + NADP+ (R10116, EC 1.1.1.100). Catalysed by 3-oxoacyl-[acyl-carrier protein] reductase: SH412_002199, SH412_002755, SH412_003703, fabG (SH412_003897), SH412_004106, fabG (SH412_005385).
Step 4: 3-Hydroxyglutaryl-[acp] methyl ester => Enoylglutaryl-[acp] methyl ester. 3-Hydroxyglutaryl-[acp] methyl ester <=> Enoylglutaryl-[acp] methyl ester + H2O (R10117, EC 4.2.1.59). Catalysed by 3-hydroxyacyl-[acyl-carrier-protein] dehydratase: SH412_001233, SH412_003895, SH412_003898.
Step 5: Enoylglutaryl-[acp] methyl ester => Glutaryl-[acp] methyl ester. Enoylglutaryl-[acp] methyl ester + NADPH + H+ <=> Glutaryl-[acp] methyl ester + NADP+ (R10118, EC 1.3.1.10). Catalysed by enoyl-[acyl-carrier protein] reductase I: SH412_004394.
Step 6: Glutaryl-[acp] methyl ester => 3-Ketopimeloyl-[acp] methyl ester. Glutaryl-[acp] methyl ester + Malonyl-[acyl-carrier protein] <=> 3-Ketopimeloyl-[acp] methyl ester + CO2 + Acyl-carrier protein (R10119, EC 2.3.1.179). Catalysed by 3-oxoacyl-[acyl-carrier-protein] synthase II: SH412_001163, SH412_003172, fabF, SH412_005141.
Step 7: 3-Ketopimeloyl-[acp] methyl ester => 3-Hydroxypimeloyl-[acp] methyl ester. 3-Ketopimeloyl-[acp] methyl ester + NADPH + H+ <=> 3-Hydroxypimeloyl-[acp] methyl ester + NADP+ (R10120, EC 1.1.1.100). Catalysed by 3-oxoacyl-[acyl-carrier protein] reductase: SH412_002199, SH412_002755, SH412_003703, fabG, SH412_004106.
Step 8: 3-Hydroxypimeloyl-[acp] methyl ester => Enoylpimeloyl-[acp] methyl ester. 3-Hydroxypimeloyl-[acp] methyl ester <=> Enoylpimeloyl-[acp] methyl ester + H2O (R10121, EC 4.2.1.59). Catalysed by 3-hydroxyacyl-[acyl-carrier-protein] dehydratase: SH412_001233, SH412_003895, SH412_003898.
Step 9: Enoylpimeloyl-[acp] methyl ester => Pimeloyl-[acyl-carrier protein] methyl ester. Enoylpimeloyl-[acp] methyl ester + NADPH + H+ <=> Pimeloyl-[acyl-carrier protein] methyl ester + NADP+ (R10122, EC 1.3.1.10). Catalysed by enoyl-[acyl-carrier protein] reductase I: SH412_004394.
Step 10: Pimeloyl-[acyl-carrier protein] methyl ester => Pimeloyl-[acyl-carrier protein]. Reaction R09725. No gene is listed for this step.

Further reactions:
  8-Amino-7-(carboxyamino)nonanoate => Dethiobiotin. 8-Amino-7-(carboxyamino)nonanoate + ATP <=> Dethiobiotin + ADP + Orthophosphate (R12934, EC 6.3.3.3). Catalysed by dethiobiotin synthetase: bioD.
  Biotin => Biotinyl-5'-AMP. ATP + Biotin <=> Diphosphate + Biotinyl-5'-AMP (R01074, EC 6.3.4.15). Catalysed by BirA family transcriptional regulator, biotin operon repressor / biotin---[acetyl-CoA-carboxylase] ligase: SH412_004414.
  Biotinyl-5'-AMP => Holo-[carboxylase]. Biotinyl-5'-AMP + Apo-[carboxylase] <=> AMP + Holo-[carboxylase] (R05145, EC 6.3.4.15). Catalysed by BirA family transcriptional regulator, biotin operon repressor / biotin---[acetyl-CoA-carboxylase] ligase: SH412_004414.

Modules complete in this genome:
  Biotin biosynthesis, pimeloyl-ACP/CoA => biotin (M00123)
